Vitamins and Cofactor Biosynthesis in Starkeya novella DSM 506
Subsystem of EMBL GEMs Starkeya novella DSM 506, a genome-scale metabolic model of Starkeya novella DSM 506. It holds 5 reactions and 5 genes.
The model file names no subsystems; reactions are grouped by the subsystem or pathway that their identifiers have in BiGG, VMH, KEGG or MetaCyc, so a group may be only a fragment of its pathway.

reaction | equation | compartment | EC | gene rule | PMID
ACPS: Acyl Carrier Protein Synthase | CoA + H2O -> 2 H+ + Pantetheine 4'-phosphate + Adenosine 3',5'-bisphosphate | cytosol | 3.6.1.- | WP_013167284.1 | -
MTHFR: 5,10-methylenetetrahydrofolate reductase (FADH2) | FADH2 + H+ + 5,10-Methylenetetrahydrofolate -> 5-Methyltetrahydrofolate + FAD | cytosol | 1.7.99.5 | WP_013167181.1 | -
PPNCL: Phosphopantothenate-cysteine ligase | D-4'-Phosphopantothenate + CTP + L-Cysteine -> N-((R)-4-Phosphopantothenoyl)-L-cysteine + CDP + H+ + Phosphate | cytosol | 6.3.2.5 | WP_013165135.1 | -
CPPPGOAN2: Oxygen Independent coproporphyrinogen-III oxidase | 2 S-Adenosyl-L-methionine + Coproporphyrinogen III + 2 NADPH + 2 Ferredoxin (oxidized form 4:2) -> 2 CO2 + 2 5'-Deoxyadenosine + 2 H+ + 2 L-Methionine + 2 NADP+ + Protoporphyrinogen IX + 2 Ferredoxin (reduced form 4:2) | cytosol | - | WP_041782423.1 | -
MECDPDH4: 2C-methyl-D-erythritol 2,4 cyclodiphosphate dehydratase | 2-C-methyl-D-erythritol 2,4-cyclodiphosphate + H+ + Ferredoxin (reduced form 4:2) -> 1-hydroxy-2-methyl-2-(E)-butenyl 4-diphosphate + H2O + Ferredoxin (oxidized form 4:2) | cytosol | - | WP_013167615.1 | -